Organism: Aeromicrobium chenweiae. Proteins placed by automatic annotation (unreviewed entries).

Sub-pathway: N(2)-acetyl-L-ornithine from L-glutamate
Step 1 of 4: amino-acid N-acetyltransferase (EC 2.3.1.1); glutamate N-acetyltransferase (EC 2.3.1.35). Genes: argJ (C3E78_10045, A0A2S0WMH4)
  L-glutamate + acetyl-CoA = N-acetyl-L-glutamate + CoA + H(+) [RHEA:24292]
  N(2)-acetyl-L-ornithine + L-glutamate = N-acetyl-L-glutamate + L-ornithine [RHEA:15349]
Step 2 of 4: acetylglutamate kinase (EC 2.7.2.8). Genes: argB (C3E78_10040, A0A2S0WML1)
  N-acetyl-L-glutamate + ATP = N-acetyl-L-glutamyl 5-phosphate + ADP [RHEA:14629]
Step 3 of 4: N-acetyl-gamma-glutamyl-phosphate reductase (EC 1.2.1.38). Genes: argC (C3E78_10050, A0A2S0WMI7)
  N-acetyl-L-glutamate 5-semialdehyde + phosphate + NADP(+) = N-acetyl-L-glutamyl 5-phosphate + NADPH + H(+) [RHEA:21588]
Step 4 of 4: acetylornithine transaminase (EC 2.6.1.11). Genes: argD (C3E78_10035, A0A2S0WMC5)
  N(2)-acetyl-L-ornithine + 2-oxoglutarate = N-acetyl-L-glutamate 5-semialdehyde + L-glutamate [RHEA:18049]

Sub-pathway: carbamoyl phosphate from bicarbonate
Step 1 of 1: carbamoyl-phosphate synthase (glutamine-hydrolyzing) (EC 6.3.5.5). Genes: carA (C3E78_10215, A0A2S0WML6)
  hydrogencarbonate + L-glutamine + 2 ATP + H2O = carbamoyl phosphate + L-glutamate + 2 ADP + phosphate + 2 H(+) [RHEA:18633]
  L-glutamine + H2O = L-glutamate + NH4(+) [RHEA:15889]
Step 1 of 1: carbamoyl-phosphate synthase (glutamine-hydrolyzing) (EC 6.3.5.5); carbamoyl-phosphate synthase (ammonia) (EC 6.3.4.16). Genes: carB (C3E78_10210, A0A2S0WMK1)
  hydrogencarbonate + L-glutamine + 2 ATP + H2O = carbamoyl phosphate + L-glutamate + 2 ADP + phosphate + 2 H(+) [RHEA:18633]
  hydrogencarbonate + NH4(+) + 2 ATP = carbamoyl phosphate + 2 ADP + phosphate + 2 H(+) [RHEA:18029]

Sub-pathway: L-arginine from L-ornithine and carbamoyl phosphate
Step 2 of 3: argininosuccinate synthase (EC 6.3.4.5). Genes: argG (C3E78_10055, A0A2S0WMD7)
  L-citrulline + L-aspartate + ATP = 2-(N(omega)-L-arginino)succinate + AMP + diphosphate + H(+) [RHEA:10932]
Step 3 of 3: argininosuccinate lyase (EC 4.3.2.1). Genes: argH (C3E78_10020, A0A2S0WMH2)
  2-(N(omega)-L-arginino)succinate = fumarate + L-arginine [RHEA:24020]

Not placed at a step:
Other members. Genes: argR (C3E78_10025, A0A2S0WMG8)

Pathway: L-arginine biosynthesis (amino-acid biosynthesis) in Aeromicrobium chenweiae.
